Dimethylallyl diphosphate biosynthesis in Granulicella mallensis MP5ACTX8

Class: Isoprenoid biosynthesis. Proteins placed by automatic annotation (unreviewed entries).

Sub-pathway: dimethylallyl diphosphate from (2E)-4-hydroxy-3-methylbutenyl diphosphate
Step 1 of 1: 4-hydroxy-3-methylbut-2-enyl diphosphate reductase (EC 1.17.7.4). Genes: ispH (AciX8_1345, G8NZ36)
  dimethylallyl diphosphate + 2 oxidized [2Fe-2S]-[ferredoxin] + H2O = (2E)-4-hydroxy-3-methylbut-2-enyl diphosphate + 2 reduced [2Fe-2S]-[ferredoxin] + 2 H(+) [RHEA:24825]
  isopentenyl diphosphate + 2 oxidized [2Fe-2S]-[ferredoxin] + H2O = (2E)-4-hydroxy-3-methylbut-2-enyl diphosphate + 2 reduced [2Fe-2S]-[ferredoxin] + 2 H(+) [RHEA:24488]
